A KEGG organism pathway
Organism: Massilia antarctica (Prokaryotes > Bacteria > Betaproteobacteria > Massilia)
Genes are placed on KEGG's reference pathway by orthology. The organism may not use every step.

## Reaction sequence 1
Step 1: 5-Phospho-alpha-D-ribose 1-diphosphate <=> 1-(5-Phospho-D-ribosyl)-ATP. 1-(5-Phospho-D-ribosyl)-ATP + Diphosphate <=> ATP + 5-Phospho-alpha-D-ribose 1-diphosphate (R01071, EC 2.4.2.17). Catalysed by ATP phosphoribosyltransferase: IV454_06935; ATP phosphoribosyltransferase regulatory subunit: IV454_31155.
Step 2: 1-(5-Phospho-D-ribosyl)-ATP => Phosphoribosyl-AMP. 1-(5-Phospho-D-ribosyl)-ATP + H2O <=> Phosphoribosyl-AMP + Diphosphate (R04035, EC 3.6.1.31). Catalysed by phosphoribosyl-ATP pyrophosphohydrolase: IV454_06890.
Step 3: Phosphoribosyl-AMP => 5-(5-Phospho-D-ribosylaminoformimino)-1-(5-phosphoribosyl)-imidazole-4-carboxamide. Phosphoribosyl-AMP + H2O <=> 5-(5-Phospho-D-ribosylaminoformimino)-1-(5-phosphoribosyl)-imidazole-4-carboxamide (R04037, EC 3.5.4.19). Catalysed by phosphoribosyl-AMP cyclohydrolase: hisI (IV454_06895).
Step 4: 5-(5-Phospho-D-ribosylaminoformimino)-1-(5-phosphoribosyl)-imidazole-4-carboxamide <=> N-(5'-Phospho-D-1'-ribulosylformimino)-5-amino-1-(5''-phospho-D-ribosyl)-4-imidazolecarboxamide (R04640, EC 5.3.1.16). Catalysed by phosphoribosylformimino-5-aminoimidazole carboxamide ribotide isomerase: hisA (IV454_06905).
Step 5: N-(5'-Phospho-D-1'-ribulosylformimino)-5-amino-1-(5''-phospho-D-ribosyl)-4-imidazolecarboxamide => D-erythro-1-(Imidazol-4-yl)glycerol 3-phosphate. N-(5'-Phospho-D-1'-ribulosylformimino)-5-amino-1-(5''-phospho-D-ribosyl)-4-imidazolecarboxamide + L-Glutamine <=> D-erythro-1-(Imidazol-4-yl)glycerol 3-phosphate + 1-(5'-Phosphoribosyl)-5-amino-4-imidazolecarboxamide + L-Glutamate (R04558, EC 4.3.2.10). Catalysed by imidazole glycerol-phosphate synthase subunit HisF: hisF (IV454_06900); imidazole glycerol-phosphate synthase subunit HisH: hisH (IV454_06910).
Step 6: D-erythro-1-(Imidazol-4-yl)glycerol 3-phosphate => 3-(Imidazol-4-yl)-2-oxopropyl phosphate. D-erythro-1-(Imidazol-4-yl)glycerol 3-phosphate <=> 3-(Imidazol-4-yl)-2-oxopropyl phosphate + H2O (R03457, EC 4.2.1.19). Catalysed by imidazoleglycerol-phosphate dehydratase: hisB (IV454_06915).
Step 7: 3-(Imidazol-4-yl)-2-oxopropyl phosphate <=> L-Histidinol phosphate. L-Histidinol phosphate + 2-Oxoglutarate <=> 3-(Imidazol-4-yl)-2-oxopropyl phosphate + L-Glutamate (R03243, EC 2.6.1.9). Catalysed by histidinol-phosphate aminotransferase: IV454_06920, IV454_16515.
Step 8: L-Histidinol phosphate => L-Histidinol. L-Histidinol phosphate + H2O <=> L-Histidinol + Orthophosphate (R03013, EC 3.1.3.15). Catalysed by histidinol-phosphatase: IV454_04555.
Step 9: L-Histidinol => L-Histidinal. L-Histidinol + NAD+ <=> L-Histidinal + NADH + H+ (R03012, EC 1.1.1.23). Catalysed by histidinol dehydrogenase: hisD (IV454_06930).
Step 10: L-Histidinal => L-Histidine. L-Histidinal + H2O + NAD+ <=> L-Histidine + NADH + H+ (R01163, EC 1.1.1.23). Catalysed by histidinol dehydrogenase: hisD.

## Reaction sequence 2
Step 1: L-Histidine => Urocanate. L-Histidine <=> Urocanate + Ammonia (R01168, EC 4.3.1.3). Catalysed by histidine ammonia-lyase: hutH (IV454_03945), IV454_27315.
Step 2: Urocanate => 4-Imidazolone-5-propanoate. 4-Imidazolone-5-propanoate <=> Urocanate + H2O (R02914, EC 4.2.1.49). Catalysed by urocanate hydratase: IV454_03950.
Step 3: 4-Imidazolone-5-propanoate => N-Formimino-L-glutamate. 4-Imidazolone-5-propanoate + H2O <=> N-Formimino-L-glutamate (R02288, EC 3.5.2.7). Catalysed by imidazolonepropionase: IV454_03925.
Step 4: N-Formimino-L-glutamate => N-Formyl-L-glutamate. N-Formimino-L-glutamate + H2O <=> N-Formyl-L-glutamate + Ammonia (R02286, EC 3.5.3.13). Catalysed by formimidoylglutamate deiminase: IV454_03935.
Step 5: N-Formyl-L-glutamate => L-Glutamate. N-Formyl-L-glutamate + H2O <=> Formate + L-Glutamate (R00525, EC 3.5.1.68). Catalysed by N-formylglutamate deformylase: hutG (IV454_03940).

## Further reactions
L-Glutamate + L-Cysteine => gamma-L-Glutamyl-L-cysteine. ATP + L-Glutamate + L-Cysteine <=> ADP + Orthophosphate + gamma-L-Glutamyl-L-cysteine (R00894, EC 6.3.2.2). Catalysed by glutamate---cysteine ligase: IV454_08545, gshA (IV454_12785).
L-Histidine => Hercynine. L-Histidine + 3 S-Adenosyl-L-methionine + H+ <=> Hercynine + 3 S-Adenosyl-L-homocysteine (R01169, EC 2.1.1.44). Catalysed by L-histidine Nalpha-methyltransferase: egtD (IV454_28350).
Imidazole-4-acetaldehyde => Imidazole-4-acetate. Imidazole-4-acetaldehyde + NAD+ + H2O <=> Imidazole-4-acetate + NADH + H+ (R04065, EC 1.2.1.3). Catalysed by aldehyde dehydrogenase (NAD+): IV454_14305.

The pathway described above: Histidine metabolism - Massilia antarctica
KEGG pathway manc00340
Class: Metabolism > Amino acid metabolism

## Modules complete in this genome
Histidine biosynthesis, PRPP => histidine (M00026)
Histidine degradation, histidine => N-formiminoglutamate => glutamate (M00045)
